phaeogem Pylaiella littoralis: pyridoxal 5'-phosphate salvage I
Organism: Pylaiella littoralis
6 reactions and 10 genes.

reaction | equation | compartment | EC | gene rule | PMID
PNKIN-RXN: ATP:pyridoxal 5'-phosphotransferase | ATP + pyridoxine => H+ + ADP + pyridoxine 5'-phosphate | cytosol | - | P_littoralis_Contig284_41_1 | -
PNPOXI-RXN: Pyridoxine 5-phosphate:oxygen oxidoreductase (deaminating) | pyridoxine 5'-phosphate + dioxygen => hydrogen peroxide + pyridoxal 5'-phosphate | cytosol | - | (P_littoralis_Contig137_4_1) or (P_littoralis_Contig22_64_1) or (P_littoralis_Contig12_137_3) or (P_littoralis_Contig327_15_1) or (P_littoralis_Contig65_68_2) or (P_littoralis_Contig976_9_2) or (P_littoralis_Contig518_32_3) or (P_littoralis_Contig65_68_2 and P_littoralis_Contig22_64_1) | -
PYRAMKIN-RXN: ATP:pyridoxal 5'-phosphotransferase | ATP + pyridoxamine => H+ + ADP + pyridoxamine 5'-phosphate | cytosol | - | P_littoralis_Contig284_41_1 | -
PMPOXI-RXN: Pyridoxamine-5'-phosphate:oxygen oxidoreductase (deaminating) | dioxygen + H2O + pyridoxamine 5'-phosphate => pyridoxal 5'-phosphate + ammonium + hydrogen peroxide | cytosol | - | (P_littoralis_Contig65_68_2) or (P_littoralis_Contig22_64_1) or (P_littoralis_Contig137_4_1) or (P_littoralis_Contig12_137_3) or (P_littoralis_Contig327_15_1) or (P_littoralis_Contig518_32_3) or (P_littoralis_Contig65_68_2 and P_littoralis_Contig22_64_1) or (P_littoralis_Contig976_9_2) | -
PYRIDOXINE-4-DEHYDROGENASE-RXN: Pyridoxine:NADP+ 4-oxidoreductase | NADP+ + pyridoxine <=> H+ + NADPH + pyridoxal | cytosol | - | (P_littoralis_Contig6_106_1) or (P_littoralis_Contig60_140_1) | -
PYRIDOXKIN-RXN: ATP:pyridoxal 5'-phosphotransferase | pyridoxal + ATP => pyridoxal 5'-phosphate + ADP + H+ | cytosol | - | P_littoralis_Contig284_41_1 | -